MapMan bin: Carbohydrate metabolism > sucrose metabolism > regulation of sucrose/starch partitioning > bifunctional 6-phosphofructo-2-kinase and fructose-2,6-bisphosphatase
Species: Zoysia japonica ssp. nagirizaki
Database: MapMan bin assignment (PLAZA 5.0)
Identifier: 3.1.5.1
Parent bin: Carbohydrate metabolism > sucrose metabolism > regulation of sucrose/starch partitioning

Genes assigned to this bin (1):
- Zjn_sc00024.1.g01550.1.sm.mkhc
